UDP-alpha-D-glucuronate biosynthesis in Anaerococcus lactolyticus ATCC 51172

Class: Nucleotide-sugar biosynthesis. Proteins placed by automatic annotation (unreviewed entries).

Sub-pathway: UDP-alpha-D-glucuronate from UDP-alpha-D-glucose
Step 1 of 1: UDP-glucose 6-dehydrogenase (EC 1.1.1.22). Genes: ugd (HMPREF0072_1774, C2BHF4)
  UDP-alpha-D-glucose + 2 NAD(+) + H2O = UDP-alpha-D-glucuronate + 2 NADH + 3 H(+) [RHEA:23596]
